# Cell cycle organisation > DNA replication > initiation > replicated DNA checkpoint protein (TopBP1)

Organism: Musa acuminata
Source: MapMan bin assignment (PLAZA 5.0)

Genes assigned to this bin (1):
- Ma08_g23060

Identifier: 13.2.2.4
Parent bin: Cell cycle organisation > DNA replication > initiation
